Organism: Dioscorea dumetorum
Source: MapMan bin assignment (PLAZA 5.0)

Factor (1):
DDU681G0213

MapMan bin: Cellular respiration > oxidative phosphorylation > NADH dehydrogenase complex > assembly
Identifier: 2.4.1.5
Parent bin: Cellular respiration > oxidative phosphorylation > NADH dehydrogenase complex
Child terms with annotated genes: Cellular respiration > oxidative phosphorylation > NADH dehydrogenase complex > assembly > assembly factor (CIAF1) (1)
